A KEGG organism pathway
Organism: Shewanella carassii (Prokaryotes > Bacteria > other Gammaproteobacteria > Shewanella)
Projected from a reference pathway through KEGG orthologs, so not all of it need apply to this organism.

Genes:
  secY (TUM17387_02170): protein translocase subunit SecY [K03076]
  secE (TUM17387_01830): protein translocase subunit SecE [K03073]
  secG (TUM17387_28910): preprotein translocase subunit SecG [K03075]
  secD_1 (TUM17387_14810): protein translocase subunit SecD [K03072]
  secD_2 (TUM17387_28990): protein translocase subunit SecD [K03072]
  secF (TUM17387_14820): protein-export membrane protein SecF [K03074]
  secF2 (TUM17387_28980): protein-export membrane protein SecF [K03074]
  yajC (TUM17387_14800): preprotein translocase subunit YajC [K03210]
  yidC (TUM17387_39150): membrane protein insertase YidC [K03217]
  secA (TUM17387_03720): protein translocase subunit SecA [K03070; EC 7.4.2.8]
  secB (TUM17387_38790): protein-export protein SecB [K03071]
  ffh (TUM17387_11390): signal recognition particle protein [K03106; EC 3.6.5.4]
  TUM17387_36890: hypothetical protein [K03110]
  TUM17387_25760: arsenic-transporting ATPase [K01551; EC 7.3.2.7, 7.3.-.-]
  tatA (TUM17387_34480): Sec-independent protein translocase protein TatA [K03116]
  tatB (TUM17387_34490): Sec-independent protein translocase protein TatB [K03117]
  tatC (TUM17387_34500): Sec-independent protein translocase protein TatC [K03118]
  lepB (TUM17387_11300): signal peptidase I [K03100; EC 3.4.21.89]
  lspA (TUM17387_11790): lipoprotein signal peptidase [K03101; EC 3.4.23.36]

Name of this pathway: Protein export - Shewanella carassii
KEGG pathway scaa03060
Class: Genetic Information Processing > Folding, sorting and degradation

The protein export is the active transport of proteins from the cytoplasm to the exterior of the cell, or to the periplasmic compartment in Gram-negative bacteria. The sec dependent pathway is the general protein export system that transports newly synthesized proteins into or across the cell membrane. The translocation channel is formed from a conserved trimeric membrane protein complex, called the Sec61/SecY complex. The twin-arginine translocation (Tat) pathway is another protein transport system that transports folded proteins in bacteria, archaea, and chloroplasts. Many Tat systems comprise three functionally different membrane proteins, TatA, TatB, and TatC, but TatA and TatE seem to have overlapping functions, with TatA having by far the more important role.
